One subsystem of Path2Models BMID000000141169, a genome-scale metabolic model of Geobacter sp. (strain M21): 4 reactions and 3 genes.
The model assigns no subsystems; reactions are grouped by the KEGG pathway of their KEGG reaction, so a group may be only a fragment of its pathway. Arrows are two-way because the pipeline did not curate directions.

1. R05509, EC 2.8.3.12
   acetate + acryloyl-CoA(4-) <-> acrylate + acetyl-CoA(4-)  (intracellular)
   Genes: GM21_1387 or GM21_1388

2. Acrylonitrile aminohydrolase, EC 3.5.5.1, 3.5.5.5, 3.5.5.7
   H(+) + 2 H2O + acrylonitrile <-> H(+) + acrylate + NH4(+)  (intracellular)

3. R05551, EC 3.5.1.4, 3.5.1.49
   H2O + acrylamide <-> acrylate + NH4(+)  (intracellular)
   Genes: MetaCyc_GHKM_3827_MONOMER

4. acrylamide hydro-lyase, EC 4.2.1.66, 4.2.1.84
   H2O + acrylonitrile <-> acrylamide  (intracellular)

Genes: GM21_1387, GM21_1388, MetaCyc_GHKM_3827_MONOMER

Subsystem: Styrene degradation